Organism: Demequina lutea. Proteins placed by automatic annotation (unreviewed entries).

Member: UDP-N-acetylglucosamine diphosphorylase (EC 2.7.7.23); glucosamine-1-phosphate N-acetyltransferase (EC 2.3.1.157). Genes: glmU (BKA03_002447, A0A7Z0CKW4)
  N-acetyl-alpha-D-glucosamine 1-phosphate + UTP + H(+) = UDP-N-acetyl-alpha-D-glucosamine + diphosphate [RHEA:13509]
  alpha-D-glucosamine 1-phosphate + acetyl-CoA = N-acetyl-alpha-D-glucosamine 1-phosphate + CoA + H(+) [RHEA:13725]

Pathway: LPS lipid A biosynthesis (bacterial outer membrane biogenesis) in Demequina lutea.
